536633.7 (emmamglass/ProbioticsAndWomensHealth): Inositol phosphate metabolism
Organism: Blautia glucerasea
3 reactions and 6 genes.
The model file names no subsystems; reactions are grouped by the subsystem or pathway that their identifiers have in BiGG, VMH, KEGG or MetaCyc, so a group may be only a fragment of its pathway.
Identifiers like far:ABE41_017515 are KEGG genes, often of other species, which seem to stand in for this genome's matching genes.

reaction | equation | compartment | EC | gene rule | PMID
rxn16798_c: D-Chiro-Inositol:Nad+ Oxidoreductase | (+)-chiro-inositol + NAD <=> (2R,3R,4S,5S,6R)-2,3,4,5,6-pentahydroxycyclohexanone + NADH + H+ | cytosol | 1.1.1.18, 1.1.1.369 | far:ABE41_017515 or cale:FDN13_09930 or tpt:Tpet_0506 or rub:GBA63_18075 | -
rxn16801_c: scyllo-inositol:NADP+ oxidoreductase | scyllo-Inositol + NADP <=> NADPH + H+ + 2-Inosose | cytosol | 1.1.1.-, 1.1.1.371 | acac:EYQ97_09180 | -
rxn16800_c: Scyllo-Inositol:Nad+ Oxidoreductase | scyllo-Inositol + NAD <=> NADH + H+ + 2-Inosose | cytosol | 1.1.1.-, 1.1.1.370 | csc:Csac_2737 | -